L-phenylalanine biosynthesis in Chryseobacterium piperi

Class: Amino-acid biosynthesis. Proteins placed by automatic annotation (unreviewed entries).

Sub-pathway: phenylpyruvate from prephenate
Step 1 of 1: prephenate dehydratase (EC 4.2.1.51); chorismate mutase (EC 5.4.99.5). Genes: IQ37_12910 (A0A086B7U4)
  prephenate + H(+) = 3-phenylpyruvate + CO2 + H2O [RHEA:21648]
  chorismate = prephenate [RHEA:13897]
